Organism: Stygiolobus azoricus FC6, genome GCF_009729035.1 (Crenarchaeota); 3 of 7 orthologous groups of one pathway present.

- Dcd, dCTP deaminase (COG0717; EC 3.5.4.13): D1868_RS00365 (WP_156004783.1, 159 aa), D1868_RS00915 (WP_156004913.1, 177 aa)
  dCTP + H2O + H(+) = dUTP + NH4(+)
- ThyX, Thymidylate synthase, FAD-dependent (COG1351; EC 2.1.1.148): D1868_RS08855 (WP_156007538.1, 251 aa)
  dUMP + (6R)-5,10-methylene-5,6,7,8-tetrahydrofolate + NADPH + H(+) = dTMP + (6S)-5,6,7,8-tetrahydrofolate + NADP(+)
- Tmk, Thymidylate kinase (COG0125; EC 2.7.4.9): D1868_RS01425 (WP_156005007.1, 193 aa), D1868_RS10095 (WP_156007758.1, 211 aa), D1868_RS10100 (WP_156007759.1, 214 aa)
  dTMP + ATP = dTDP + ADP
Not found in this genome: NrdD (COG1328), Dut (COG0756), Dut2 (COG4508), ThyA (COG0207)

Pathway or system: Thymidylate biosynthesis.
